Chlorella Ohadii GEM (fayazsoleymani/c_ohadii_GEM): sucrose biosynthesis II
Organism: Chlorella ohadii
3 reactions and 7 genes.
The model file names no subsystems; reactions are grouped by the subsystem or pathway that their identifiers have in BiGG, VMH, KEGG or MetaCyc, so a group may be only a fragment of its pathway.

1. phosphoglucomutase;alpha-phosphoglucomutase, EC 5.4.2.2
   D-glucopyranose-6-phosphate → alpha-D-glucopyranose 1-phosphate  (cytoplasm)
   Genes: KAI7841900.1 and KAI7844144.1
   KEGG R00959

2. UDP-glucose pyrophosphorylase;UTPmdashglucose-1-phosphate uridylyltransferase;UTP-glucose-1-phosphate uridylyltransferase;UTP:glucose-1-phosphate uridylyltransferase;UDP-D-glucose pyrophosphorylase;UTP--glucose-1-phosphate uridylyltransferase;UDP-galactose/glucose pyrophosphorylase, EC 2.7.7.64, 2.7.7.9
   alpha-D-glucopyranose 1-phosphate + UTP + H+ → UDP-alpha-D-glucose + diphosphate  (cytoplasm)
   Genes: (KAI7842572.1 and KAI7845109.1) or KAI7840151.1
   KEGG R00289

3. glucose-6-phosphate isomerase;phosphoglucose isomerase;phosphohexose isomerase;glucose 6-phosphate isomerase;Glucose-6-phosphate isomerase, EC 5.3.1.9
   D-glucopyranose-6-phosphate [cytoplasm] → pmet_PGLUCISOM-RXN [0]
   Genes: KAI7835527.1 and KAI7837397.1
   KEGG R00771 Closed in the default model.

Genes: KAI7842572.1, KAI7845109.1, KAI7840151.1, KAI7841900.1, KAI7844144.1, KAI7835527.1, KAI7837397.1